Organism: Luteimonas granuli. Proteins placed by automatic annotation (unreviewed entries).

Sub-pathway: glycine from L-serine
Step 1 of 1: glycine hydroxymethyltransferase (EC 2.1.2.1). Genes: glyA (FPZ22_09695, A0A518N5D5)
  (6R)-5,10-methylene-5,6,7,8-tetrahydrofolate + glycine + H2O = (6S)-5,6,7,8-tetrahydrofolate + L-serine [RHEA:15481]

Pathway: glycine biosynthesis (amino-acid biosynthesis) in Luteimonas granuli.
